Protein modification > targeting peptide maturation > endomembrane system > site-2 protease (S2P)
Brassica oleracea, MapMan bin assignment (PLAZA 5.0)

Identifier: 18.11.1.3
Parent bin: Protein modification > targeting peptide maturation > endomembrane system

Genes assigned to this bin (1):
- BolC1t01391H
